Organism: Mixta tenebrionis. Proteins placed by automatic annotation (unreviewed entries).

Sub-pathway: UDP-alpha-D-glucuronate from UDP-alpha-D-glucose
Step 1 of 1: UDP-glucose 6-dehydrogenase (EC 1.1.1.22). Genes: FKM52_06595 (A0A506VCP3)
  UDP-alpha-D-glucose + 2 NAD(+) + H2O = UDP-alpha-D-glucuronate + 2 NADH + 3 H(+) [RHEA:23596]

Pathway: UDP-alpha-D-glucuronate biosynthesis (nucleotide-sugar biosynthesis) in Mixta tenebrionis.
